Tetrahydrofolate biosynthesis in Halovivax ruber XH-70

Class: Cofactor biosynthesis. Proteins placed by automatic annotation (unreviewed entries).

Sub-pathway: 2-amino-4-hydroxy-6-hydroxymethyl-7,8-dihydropteridine diphosphate from 7,8-dihydroneopterin triphosphate
Step 3 of 4: dihydroneopterin aldolase (EC 4.1.2.25). Genes: mptD (Halru_2601, L0IGS2)
  7,8-dihydroneopterin = 6-hydroxymethyl-7,8-dihydropterin + glycolaldehyde [RHEA:10540]
Step 4 of 4: 2-amino-4-hydroxy-6-hydroxymethyldihydropteridine diphosphokinase (EC 2.7.6.3). Genes: mptE (Halru_1372, L0I8R2)
  6-hydroxymethyl-7,8-dihydropterin + ATP = (7,8-dihydropterin-6-yl)methyl diphosphate + AMP + H(+) [RHEA:11412]
